Starch biosynthesis

Organism: Selaginella moellendorffii
Source: Plant Reactome R-SMO-1119477; GO: starch biosynthetic process (GO:0019252)

Inferred computationally, by protein orthology, from the curated rice pathway; names of forms and residue numbers follow that pathway's proteins.

Part of: Carbohydrate metabolism; Regulatory network of nutrient accumulation; Root gravitropism

Steps, following the curated links (steps without a link are placed after those that make their inputs):

Reaction 1: Glucose-6-phosphate isomerase
Inputs: Fru(6)P
Outputs: G6P
Location: cytosol
Where:
  Fru(6)P = beta-D-fructofuranose 6-phosphate(2-)
  G6P = alpha-D-glucose 6-phosphate(2-)

Reaction 2: Glucose-6-phosphate/phosphate transport
Inputs: G6P [cytosol]
Outputs: G6P [amyloplast]
Catalysed by: Homologues of OsGPT1 [amyloplast], glucose-6-phosphate transmembrane transporter activity
Where:
  Homologues of OsGPT1 = any of LOC9644539, LOC9656510, LOC9656513, LOC9644540

Reaction 3: Phosphoglucomutase
Inputs: G6P
Outputs: G1P
Location: cytosol
Catalysed by: phosphoglucomutase, phosphoglucomutase activity (EC 5.4.2.2)
Where:
  G1P = alpha-D-glucose 1-phosphate(2-)
  phosphoglucomutase = any of Homologues of phosphoglucomutase
  Homologues of phosphoglucomutase = any of LOC9628964, LOC9663507
Follows, from another pathway: UTP--glucose-1-phosphate uridylyltransferase (in Galactose degradation II)
Leads to: step 4, step 6
Leads on, in another pathway, to: UTP--glucose-1-phosphate uridylyltransferase (in Galactose degradation II); alpha-D-glucose 6-phosphate <=> fructose-6-phosphate [cytosol] (in Cytosolic glycolysis); UTP--glucose-1-phosphate uridylyltransferase (in Sucrose biosynthesis)

Reaction 4: ADP-glucose pyrophosphorylase (AGPase)
Inputs: G1P + H+ + ATP
Outputs: ADP-D-glucose + PPi
Location: cytosol
Catalysed by: AGPase-cytosolic, glucose-1-phosphate adenylyltransferase activity (EC 2.7.7.27)
Where:
  ADP-D-glucose = ADP alpha-D-glucoside
  AGPase-cytosolic = complex of 2 Homologues of AGPL2, 2 Homologues of AGPS2
  Homologues of AGPL2 = any of LOC9631296, LOC9631954, LOC9645462, LOC9642801, LOC9641098
  Homologues of AGPS2 = any of LOC9662338, LOC9650424, LOC9634553, LOC9657286

Reaction 5: Transport of ADP-glucose
Inputs: ADP-D-glucose [cytosol]
Outputs: ADP-alpha-D-glucose [amyloplast]
Where:
  ADP-alpha-D-glucose = ADP alpha-D-glucoside

Reaction 6: Glucose-1-phosphate adenylyltransferase (amyloplast)
Inputs: G1P + ATP + H+
Outputs: PPi + ADP-alpha-D-glucose
Location: amyloplast
Catalysed by: AGPase-amyloplast-located, glucose-1-phosphate adenylyltransferase activity (EC 2.7.7.27)
Where:
  AGPase-amyloplast-located = complex of 2 Homologues of AGPS1, 2 AGPL
  Homologues of AGPS1 = any of LOC9662338, LOC9650424, LOC9634553, LOC9657286
  AGPL = any of Homologues of AGPL3
  Homologues of AGPL3 = any of LOC9631296, LOC9631954, LOC9645462, LOC9642801, LOC9641098

Reaction 7: Starch synthase (amyloplast)
Inputs: ADP-alpha-D-glucose + (1,4-alpha-glycosyl)n
Outputs: (1,4-alpha-glycosyl)n + ADP + H+
Location: amyloplast
Catalysed by: soluble Starch Synthase (SSs), alpha-1,4-glucan glucosyltransferase (ADP-glucose donor) activity (EC 2.4.1.21)
Where:
  (1,4-alpha-glycosyl)n = (1->4)-alpha-D-glucan
  soluble Starch Synthase (SSs) = any of SS3, LOC9661893, SS1, soluble Starch Synthase (SSIIIA/SSIII-2) (SS3), soluble Starch Synthase (SSII-3/SSIIa) (LOC9661893), soluble Starch Synthase (SSII-2/SSIIb) (LOC9661893)
Leads to: step 8

Reaction 8: Amylopectin formation is catalyzed by the starch branching enzyme (SBE), starch de-branching (DBE) enzymes/Isoamylase (ISA), and pullulanase.
Inputs: (1,4-alpha-glycosyl)n
Outputs: amylopectin
Location: amyloplast
Catalysed by: SBE and DBE enzymes, 1,4-alpha-glucan branching enzyme activity (EC 2.4.1.18)
Where:
  SBE and DBE enzymes = any of Homologues of 1,4-alpha-glucan-branching enzyme (SBE3), Homologues of 1,4-alpha-glucan-branching enzyme (OsBE1), Homologues of SBE1, Homologues of ISA2, Homologues of ISA3, Homologues of OsPUL
  Homologues of 1,4-alpha-glucan-branching enzyme (SBE3) = any of SELMODRAFT_408534, SELMODRAFT_437348
  Homologues of 1,4-alpha-glucan-branching enzyme (OsBE1) = any of LOC9662031, LOC9651422
  Homologues of SBE1 = any of SBE1 (LOC9655812), SBE1 (LOC9632119)
  Homologues of ISA2 = any of ISA2 (LOC9653829), ISA2 (LOC9657435)
  Homologues of ISA3 = any of ISA3 (LOC9639043), ISA3 (LOC9651355)
  Homologues of OsPUL = any of LOC9659051, LOC9629150

Reaction 9: Amylose biosynthesis by Granule-Bound Starch Synthase (GBSS)
Inputs: ADP-alpha-D-glucose + (1,4-alpha-glycosyl)n
Outputs: amylose + ADP + H+
Location: amyloplast
Catalysed by: granule-bound Starch Synthase (GBSS), alpha-1,4-glucan glucosyltransferase (ADP-glucose donor) activity (EC 2.4.1.21)
Where:
  granule-bound Starch Synthase (GBSS) = any of granule-bound starch synthase 1 (GBSSI, or Waxy), GBSS

Reaction 10: Phosphoglucomutase (plastid stroma)
Inputs: G6P
Outputs: G1P
Location: amyloplast
Catalysed by: Homologues of phosphoglucomutase, phosphoglucomutase activity (EC 5.4.2.2)
Follows, from another pathway: UTP--glucose-1-phosphate uridylyltransferase (in Galactose degradation II)

Reaction 11: Transport of ADP from amyloplast to cytosol
Inputs: ADP [amyloplast]
Outputs: ADP [cytosol]
Catalysed by: Homologues of OsBT1 [amyloplast], purine nucleotide-sugar transmembrane transporter activity
Where:
  Homologues of OsBT1 = any of LOC9656906, LOC9630805

Members (37): GBSS, LOC9628964, LOC9629150, LOC9630805, LOC9631296, LOC9631954, LOC9632119, LOC9634376, LOC9634553, LOC9639043, LOC9641098, LOC9642801, LOC9644539, LOC9644540, LOC9645462, LOC9650424, LOC9651355, LOC9651422, LOC9653829, LOC9654959, LOC9654997, LOC9655812, LOC9656384, LOC9656510, LOC9656513, LOC9656906, LOC9657286, LOC9657435, LOC9659051, LOC9661893, LOC9662031, LOC9662338, LOC9663507, SELMODRAFT_408534, SELMODRAFT_437348, SS1, SS3